Biotin biosynthesis in Manihot esculenta

Organism: Manihot esculenta. PlantSEED functional roles with their genes and reactions; genes were assigned by protein similarity to curated Arabidopsis enzymes.

Dethiobiotin synthetase (EC 6.3.3.3)
  genes: cassava4.1_015704m, cassava4.1_031207m
  ATP + CO2 + 7-8-Diaminononanoate <=> ADP + Phosphate + 3 H+ + Dethiobiotin
Adrenodoxin, mitochondrial ferredoxin
  genes: cassava4.1_022647m, cassava4.1_028118m
  2 S-Adenosyl-L-methionine + L-Cysteine + Dethiobiotin => L-Alanine + 2 L-Methionine + BIOT + 2 5'-Deoxyadenosine
Biotin synthase (EC 2.8.1.6)
  genes: cassava4.1_009595m
  2 S-Adenosyl-L-methionine + L-Cysteine + Dethiobiotin => L-Alanine + 2 L-Methionine + BIOT + 2 5'-Deoxyadenosine
Cysteine desulfurase (EC 2.8.1.7), IscS subfamily
  genes: cassava4.1_007313m
  2 S-Adenosyl-L-methionine + L-Cysteine + Dethiobiotin => L-Alanine + 2 L-Methionine + BIOT + 2 5'-Deoxyadenosine
8-amino-7-oxononanoate synthase (EC 2.3.1.47)
  genes: cassava4.1_006804m
  L-Alanine + H+ + Pimeloyl-CoA <=> CoA + CO2 + 8-Amino-7-oxononanoate
Adenosylmethionine-8-amino-7-oxononanoate aminotransferase (EC 2.6.1.62)
  genes: cassava4.1_015704m, cassava4.1_031207m
  S-Adenosyl-L-methionine + 8-Amino-7-oxononanoate <=> 7-8-Diaminononanoate + S-Adenosyl-4-methylthio-2-oxobutanoate

Class: Cofactors

MetaCyc pathways covered: biotin biosynthesis from 8-amino-7-oxononanoate I